LOC103342403 targets
Prunus mume, PlantRegMap

Method: promoter motif matches that lie in conserved elements or pass the FunTFBS conservation filter

Targets with a functional binding site (FunTFBS) (10):
LOC103321551 LOC103326547 LOC103333704 LOC103318978 LOC103330569 LOC103332855 TRNAS-CGA LOC103320600 LOC107881745 LOC103337297

Targets with a motif in a conserved element (61):
LOC103329948, LOC107881239, LOC103319300, LOC103338216, LOC103337770, LOC103335924, LOC103336451, LOC103325567, LOC103326195, LOC103319359, LOC103337731, LOC103328939, LOC103337914, LOC103322294, LOC103326093, LOC103320239, LOC103344594, LOC103326976, LOC103340152, LOC103321829, LOC103319115, LOC103337430, LOC103327571, LOC103335013, LOC103334048,
LOC103329297, LOC103327915, LOC103330351, LOC103326771, LOC103320990, LOC103340704, LOC107881540, LOC103334552, LOC103323174, LOC103324785, LOC103331787, trnR-UCU, LOC103326206, LOC103335411, LOC103336305, LOC103323829, LOC107881187, LOC103330007, LOC103333953, LOC103323728, LOC103343735, LOC103342009, LOC103332525, LOC103343722, LOC103319635,
LOC103338217, LOC103320860, LOC103324836, LOC103340332, LOC103334602, LOC103340618, LOC103331667, LOC103334131, LOC103336721, LOC103330437, LOC103340998
